KBase model GCF_000024625.1: Transport, Inner Membrane
Organism: Methanocaldococcus vulcanius M7
7 reactions and 7 genes.
The model file names no subsystems; reactions are grouped by the subsystem or pathway that their identifiers have in BiGG, VMH, KEGG or MetaCyc, so a group may be only a fragment of its pathway.

- H2O [cytosol] + ATP [cytosol] + Cbl [extracellular space] -> ADP [cytosol] + Phosphate [cytosol] + H+ [cytosol] + Cbl [cytosol]. Cob(1)alamin transport via ABC system (EC 3.6.3.33), encoded by METVU_RS03730 and METVU_RS03720 and METVU_RS03735.
- H2O [cytosol] + ATP [cytosol] + L-Leucine [extracellular space] -> ADP [cytosol] + Phosphate [cytosol] + H+ [cytosol] + L-Leucine [cytosol]. nonpolar-amino-acid-transporting ATPase (EC 3.6.3.22), encoded by METVU_RS03335 or METVU_RS03340 or METVU_RS03330.
- H2O [cytosol] + ATP [cytosol] + Taurine [extracellular space] -> ADP [cytosol] + Phosphate [cytosol] + H+ [cytosol] + Taurine [cytosol]. ATP phosphohydrolase (taurine-importing) (EC 3.6.3.36, 3.A.1.17.-), encoded by METVU_RS01195.
- H2O [cytosol] + ATP [cytosol] + L-Isoleucine [extracellular space] -> ADP [cytosol] + Phosphate [cytosol] + H+ [cytosol] + L-Isoleucine [cytosol]. nonpolar-amino-acid-transporting ATPase (EC 3.6.3.22), encoded by METVU_RS03335 or METVU_RS03340 or METVU_RS03330.
- H2O [cytosol] + ATP [cytosol] + L-Valine [extracellular space] -> ADP [cytosol] + Phosphate [cytosol] + H+ [cytosol] + L-Valine [cytosol]. nonpolar-amino-acid-transporting ATPase (EC 3.6.3.22), encoded by METVU_RS03335 or METVU_RS03340 or METVU_RS03330.
- D-Glucose [extracellular space] + Phosphoenolpyruvate [cytosol] -> Pyruvate [cytosol] + D-glucose-6-phosphate [cytosol]. D-glucose transport via PEP:Pyr PTS, no gene assigned.
- Mn2+ [extracellular space] + H+ [extracellular space] -> Mn2+ [cytosol] + H+ [cytosol]. manganese transport in via proton symport (EC 2.A.55.-.-), no gene assigned.